Pathway: Colorectal cancer - Myotis daubentonii (Daubenton's bat)
KEGG pathway mdt05210
Organism: Myotis daubentonii (Daubenton's bat) (Eukaryotes > Animals > Mammals > Chiroptera)
Projected from a reference pathway through KEGG orthologs, so not all of it need apply to this organism.
Class: Human Diseases > Cancer: specific types

Interactions and regulation (reference wiring, genes placed by orthology):
Key: -> activation, -| inhibition, => induced expression, =| repressed expression, --- binding, -+- dissociation, ..> indirect effect, -/- lost interaction, ... state change.
GSK3B -/- CTNNB1
CTNNB1 -> TCF7 group (TCF7, TCF7L1, TCF7L2, LEF1)
TCF7 group => MYC; CCND1
KRAS -> PIK3CB group (PIK3CB, PIK3CA, PIK3CD, PIK3R3, PIK3R1, PIK3R2); BRAF/RAF1/ARAF; RALGDS/132241561 [RALGDS]
PIK3CB group -> AKT2 group (AKT2, AKT3, AKT1, 132234607 [AKT])
AKT2 group phosphorylates GSK3B, BAD and CASP9
BRAF/RAF1/ARAF phosphorylates MAP2K1/MAP2K2
MAP2K1/MAP2K2 phosphorylates MAPK1/MAPK3
MAPK1/MAPK3 phosphorylates JUN, FOS and MYC
MYC => CCND1
FOS => CCND1
JUN => CCND1
RALGDS/132241561 [RALGDS] -> RALA/RALB
RALA/RALB -> RAC1 group (RAC1, RAC2, RAC3, RHOA, 132217017 [RAC1], 132216059 [RHOA], 132240692 [RHOA])
RAC1 group -> MAPK8/MAPK10/MAPK9
the complex of TGFBR1 + TGFBR2 -/- SMAD2/SMAD3
SMAD2/SMAD3 --- SMAD4
CASP3 -> DCC
DCC -/- the complex of CASP9 + APPL1
the complex of CASP9 + APPL1 -/- CASP3
BAX -| BCL2
EGF -> EGFR
EGFR -> GRB2
EGFR -> PIK3CB group (indirect effect)
GRB2 -> SOS1/SOS2
SOS1/SOS2 -> HRAS/KRAS/NRAS
HRAS/KRAS/NRAS -> BRAF/RAF1/ARAF
BRAF/RAF1/ARAF -> MAP2K1/MAP2K2 (phosphorylation)
MAP2K1/MAP2K2 -> MAPK1/MAPK3 (phosphorylation)
PIK3CB group -> Phosphatidylinositol-3,4,5-trisphosphate
Phosphatidylinositol-3,4,5-trisphosphate -> AKT2 group
AKT2 group -> MTOR
MTOR -> RPS6KB2/132228678 [RPS6KB]/132228679 [RPS6KB]
PMAIP1 -| BCL2
BCL2L11 -| BCL2
BAD -| BCL2
BBC3 -| BCL2
TP53 -/- CDKN1A; GADD45G/GADD45A/GADD45B; BAX; BAK1; DDB2; POLK
TGFA -> EGFR
EREG -> EGFR
AREG -> EGFR

Genes:
PIK3CB (132215517): phosphatidylinositol 4,5-bisphosphate 3-kinase catalytic subunit beta isoform isoform X1 [K00922; EC 2.7.1.153]
PIK3CA (132230128): phosphatidylinositol 4,5-bisphosphate 3-kinase catalytic subunit alpha isoform isoform X1 [K00922; EC 2.7.1.153]
PIK3CD (132231710): phosphatidylinositol 4,5-bisphosphate 3-kinase catalytic subunit delta isoform isoform X1 [K00922; EC 2.7.1.153]
APC (132233350): adenomatosis polyposis coli protein [K02085]
APC2 (132235263): adenomatosis polyposis coli protein [K02085]
CTNNB1 (132215742): catenin beta-1 isoform X1 [K02105]
AXIN1 (132232839): axin 1 [K02157]
BAD (132241476): bcl2-associated agonist of cell death isoform X1 [K02158]
BAX (132216620): apoptosis regulator BAX [K02159]
BCL2 (132239657): apoptosis regulator Bcl-2 isoform X1 [K02161]
CASP3 (132228749): caspase-3 isoform X1 [K02187; EC 3.4.22.56]
TCF7 (132235660): transcription factor 7 isoform X1 [K02620]
PIK3R3 (132231240): phosphatidylinositol 3-kinase regulatory subunit gamma isoform X1 [K02649]
PIK3R1 (132233575): phosphatidylinositol 3-kinase regulatory subunit alpha isoform X1 [K02649]
PIK3R2 (132234815): phosphatidylinositol 3-kinase regulatory subunit beta [K02649]
HRAS (132241831): GTPase HRas isoform X1 [K02833]
GSK3B (132230375): glycogen synthase kinase-3 beta isoform X1 [K03083; EC 2.7.11.26]
SOS1 (132213451): son of sevenless homolog 1 isoform X1 [K03099]
SOS2 (132234986): son of sevenless homolog 2 isoform X1 [K03099]
POLK (132233524): DNA polymerase kappa [K03511; EC 2.7.7.7]
EGF (132214841): pro-epidermal growth factor isoform X1 [K04357]
EGFR (132211195): epidermal growth factor receptor isoform X1 [K04361; EC 2.7.10.1]
GRB2 (132219091): growth factor receptor-bound protein 2 isoform X1 [K04364]
BRAF (132242840): serine/threonine-protein kinase B-raf isoform X1 [K04365; EC 2.7.11.1]
RAF1 (132215436): RAF proto-oncogene serine/threonine-protein kinase isoform X1 [K04366; EC 2.7.11.1]
MAP2K1 (132235370): dual specificity mitogen-activated protein kinase kinase 1 [K04368; EC 2.7.12.2]
MAP2K2 (132235183): dual specificity mitogen-activated protein kinase kinase 2 isoform X1 [K04369; EC 2.7.12.2]
MAPK1 (132222289): mitogen-activated protein kinase 1 [K04371; EC 2.7.11.24]
MAPK3 (132232782): mitogen-activated protein kinase 3 [K04371; EC 2.7.11.24]
MYC (132219747): myc proto-oncogene protein [K04377]
FOS (132231259): protein c-Fos [K04379]
AXIN2 (132218613): axin 2 [K04385]
TGFBR2 (132215631): TGF-beta receptor type-2 isoform X1 [K04388; EC 2.7.11.30]
132217017: Ras-related C3 botulinum toxin substrate 1 [K04392]
RAC1 (132236015): ras-related C3 botulinum toxin substrate 1 isoform X1 [K04392]
CASP9 (132231654): caspase-9 [K04399; EC 3.4.22.62]
GADD45G (132211797): growth arrest and DNA damage-inducible protein GADD45 gamma [K04402]
GADD45A (132230960): growth arrest and DNA damage-inducible protein GADD45 alpha isoform X1 [K04402]
GADD45B (132235230): growth arrest and DNA damage-inducible protein GADD45 beta [K04402]
MAPK8 (132214715): mitogen-activated protein kinase 8 isoform X1 [K04440; EC 2.7.11.24]
MAPK10 (132216708): mitogen-activated protein kinase 10 isoform X1 [K04440; EC 2.7.11.24]
MAPK9 (132234601): mitogen-activated protein kinase 9 isoform X1 [K04440; EC 2.7.11.24]
JUN (132231012): transcription factor Jun [K04448]
TP53 (132218058): cellular tumor antigen p53 isoform X1 [K04451]
AKT2 (132216889): RAC-beta serine/threonine-protein kinase [K04456; EC 2.7.11.1]
AKT3 (132222407): RAC-gamma serine/threonine-protein kinase isoform X1 [K04456; EC 2.7.11.1]
AKT1 (132228444): LOW QUALITY PROTEIN: RAC-alpha serine/threonine-protein kinase [K04456; EC 2.7.11.1]
132234607: RAC serine/threonine-protein kinase [K04456; EC 2.7.11.1]
TCF7L1 (132213149): transcription factor 7-like 1 isoform X1 [K04490]
TCF7L2 (132214342): transcription factor 7-like 2 isoform X1 [K04491]
LEF1 (132214590): lymphoid enhancer-binding factor 1 isoform X1 [K04492]
SMAD2 (132240000): mothers against decapentaplegic homolog 2 [K04500]
SMAD4 (132240023): mothers against decapentaplegic homolog 4 [K04501]
CCND1 (132241301): G1/S-specific cyclin-D1 isoform X1 [K04503]
RHOA (132215861): transforming protein RhoA [K04513]
132216059: Ras homolog gene family, member A [K04513]
132240692: Ras homolog gene family, member A [K04513]
TGFBR1 (132212192): TGF-beta receptor type-1 isoform X1 [K04674; EC 2.7.11.30]
132228678: LOW QUALITY PROTEIN: ribosomal protein S6 kinase beta-2-like [K04688; EC 2.7.11.1]
132228679: LOW QUALITY PROTEIN: ribosomal protein S6 kinase beta-2-like [K04688; EC 2.7.11.1]
RPS6KB2 (132241334): ribosomal protein S6 kinase beta-2 isoform X1 [K04688; EC 2.7.11.1]
CDKN1A (132237414): cyclin-dependent kinase inhibitor 1 [K06625]
DCC (132239098): deleted in colorectal carcinoma [K06765]
MTOR (132231688): serine/threonine-protein kinase mTOR [K07203; EC 2.7.11.1]
KRAS (132227384): GTPase KRas isoform X1 [K07827]
NRAS (132221210): GTPase NRas [K07828]
RALA (132211146): ras-related protein Ral-A [K07834]
RALB (132238716): ras-related protein Ral-B isoform X1 [K07835]
RAC2 (132227006): ras-related C3 botulinum toxin substrate 2 [K07860]
RAC3 (132219231): ras-related C3 botulinum toxin substrate 3 [K07861]
RALGDS (132212522): ral guanine nucleotide dissociation stimulator isoform X1 [K08732]
132241561: ral guanine nucleotide dissociation stimulator [K08732]
APPL1 (132215265): DCC-interacting protein 13 alpha [K08733]
MLH1 (132215665): DNA mismatch repair protein MLH1 [K08734]
MSH2 (132213390): DNA mismatch repair protein MSH2 [K08735]
MSH3 (132233469): DNA mismatch repair protein MSH3 [K08736]
MSH6 (132213387): DNA mismatch repair protein MSH6 [K08737]
CYCS (132243042): cytochrome c [K08738]
TGFA (132213237): protransforming growth factor alpha isoform X1 [K08774]
ARAF (132224643): serine/threonine-protein kinase A-Raf isoform X1 [K08845; EC 2.7.11.1]
AREG (132217961): amphiregulin [K09782]
EREG (132217993): proepiregulin [K09784]
PMAIP1 (132239643): phorbol-12-myristate-13-acetate-induced protein 1 [K10131]
BBC3 (132216674): Bcl-2-binding component 3 [K10132]
DDB2 (132241202): DNA damage-binding protein 2 [K10140]
TGFB1 (132216839): transforming growth factor beta-1 proprotein [K13375]
TGFB2 (132222581): transforming growth factor beta-2 proprotein isoform X1 [K13376]
TGFB3 (132231120): transforming growth factor beta-3 proprotein [K13377]
BAK1 (132237459): Bcl-2 homologous antagonist/killer [K14021]
BCL2L11 (132213093): Bcl-2-like protein 11 [K16341]
SMAD3 (132235306): mothers against decapentaplegic homolog 3 isoform X1 [K23605]
